Organism: Capsicum annuum
Source: MapMan bin assignment (PLAZA 5.0)

Genes assigned to this bin (1):
- CAN.G597.2

MapMan bin: Photosynthesis > photophosphorylation > photosystem II > assembly > HCF244-OHP assembly factor complex > component OHP1
Identifier: 1.1.1.3.7.2
Parent bin: Photosynthesis > photophosphorylation > photosystem II > assembly > HCF244-OHP assembly factor complex
